Organism: Oryza sativa Japonica Group
Source: MapMan bin assignment (MapMan store resource 541)

Genes assigned to this bin (1):
- LOC4326296 (light-mediated development protein DET1)

MapMan bin: Protein homeostasis > ubiquitin-proteasome system > ubiquitin-fold protein conjugation > Cullin-based ubiquitylation complexes > CUL4-DDB1 E3 ubiquitin ligase complexes > COP10-DET1 module > regulator component DET1
Identifier: 19.2.2.8.3.3.2
Parent bin: Protein homeostasis > ubiquitin-proteasome system > ubiquitin-fold protein conjugation > Cullin-based ubiquitylation complexes > CUL4-DDB1 E3 ubiquitin ligase complexes > COP10-DET1 module
